Organism: Terriglobus albidus. Proteins placed by automatic annotation (unreviewed entries).

Sub-pathway: N-formimidoyl-L-glutamate from L-histidine
Step 1 of 3: histidine ammonia-lyase (EC 4.3.1.3). Genes: hutH (FTW19_20185, A0A5B9EIZ9)
  L-histidine = trans-urocanate + NH4(+) [RHEA:21232]
Step 2 of 3: urocanate hydratase (EC 4.2.1.49). Genes: hutU (FTW19_20180, A0A5B9EG27)
  4-imidazolone-5-propanoate = trans-urocanate + H2O [RHEA:13101]
Step 3 of 3: imidazolonepropionase (EC 3.5.2.7). Genes: FTW19_20175 (A0A5B9EEH9)
  4-imidazolone-5-propanoate + H2O = N-formimidoyl-L-glutamate [RHEA:23660]

Not placed at a step:
Other members. Genes: ftcD (FTW19_15490, A0A5B9ECA6)

Pathway: L-histidine degradation into L-glutamate (amino-acid degradation) in Terriglobus albidus.
